Organism: Levilactobacillus suantsaiihabitans. Proteins placed by automatic annotation (unreviewed entries).

Sub-pathway: FMN from riboflavin (ATP route)
Step 1 of 1: riboflavin kinase (EC 2.7.1.26); FAD synthase (EC 2.7.7.2). Genes: ribF (EGT51_07380, A0A4Z0J7Q9)
  riboflavin + ATP = FMN + ADP + H(+) [RHEA:14357]
  FMN + ATP + H(+) = FAD + diphosphate [RHEA:17237]

Pathway: FMN biosynthesis (cofactor biosynthesis) in Levilactobacillus suantsaiihabitans.
